A KEGG organism pathway
Organism: Virgibacillus sp. 6R (Prokaryotes > Bacteria > Bacilli > Virgibacillus)
Genes are placed on KEGG's reference pathway by orthology. The organism may not use every step.

Genes:
  BKP57_11320: DNA-directed RNA polymerase subunit beta [K03043; EC 2.7.7.6]
  BKP57_11325: DNA-directed RNA polymerase subunit beta' [K03046; EC 2.7.7.6]
  BKP57_11495: DNA-directed RNA polymerase subunit alpha [K03040; EC 2.7.7.6]
  BKP57_19630: DNA-directed RNA polymerase subunit omega [K03060; EC 2.7.7.6]
  BKP57_08395: DNA-directed RNA polymerase subunit delta [K03048]

The pathway described above: RNA polymerase - Virgibacillus sp. 6R
KEGG pathway vig03020
Class: Genetic Information Processing > Transcription
